Protein biosynthesis > organelle machinery > plastidial ribosome > large ribosomal subunit proteome > component psPSRP6
Micromonas commoda, MapMan bin assignment (PLAZA 5.0)

Identifier: 17.7.2.1.33
Parent bin: Protein biosynthesis > organelle machinery > plastidial ribosome > large ribosomal subunit proteome

Genes assigned to this bin (1):
- MCO10G053
